Organism: Mus musculus (translated from human by orthology)
Evidence: text mining, prediction, high-throughput screens or automatic expansion of pathway diagrams; not curated as such by hand

Text-mined or predicted regulation:
- Transcription factors without a cited paper, each regulates transcription of [this gene product]: Ctcf, E2f1, Egr1, Esr1, Fos, Foxa1, Gata2, Gata3, Hnf4a, Sox2, Stat1, Tal1, Tfap2c [PAZAR, DoRothEA confidence D]; Mbd2 [ReMap, DoRothEA confidence D]

Target: Sstr4
Identifier: A0A0R4J1D6